Protein export - Neopusillimonas aromaticivorans
KEGG pathway narm03060
Organism: Neopusillimonas aromaticivorans (Prokaryotes > Bacteria > Betaproteobacteria > Neopusillimonas)
The steps and any description are KEGG's general ones. This genome's genes are matched to them by orthology.
Only part of this genome's gene assignments is listed here.
Class: Genetic Information Processing > Folding, sorting and degradation

[Genes]
- ffs (N7E01_02930): signal recognition particle 4.5S RNA [K01983]
- secD (N7E01_12145): preprotein translocase subunit SecD [K03072]
- secE (N7E01_08385): preprotein translocase subunit SecE [K03073]
- secF (N7E01_12140): preprotein translocase subunit SecF [K03074]
- secG (N7E01_13205): preprotein translocase subunit SecG [K03075]
- secY (N7E01_08025): preprotein translocase subunit SecY [K03076]
- tatB (N7E01_07125): sec-independent protein translocase protein TatB [K03117]
- tatC (N7E01_07130): sec-independent protein translocase protein TatC [K03118]
- yajC (N7E01_12160): preprotein translocase subunit YajC [K03210]
- yidC (N7E01_08875): YidC/Oxa1 family membrane protein insertase [K03217]
